Lipid metabolism > lipid degradation > sphingolipid degradation > ceramidase activities > alkaline ceramidase (TOD1)
Populus trichocarpa, MapMan bin assignment (PLAZA 5.0)

Identifier: 5.7.5.2.3
Parent bin: Lipid metabolism > lipid degradation > sphingolipid degradation > ceramidase activities

Genes assigned to this bin (1):
- LOC7493401 (probable hexosyltransferase MUCI70)
